# Carbapenem biosynthesis - Pseudomonas cannabina pv. alisalensis
KEGG pathway pcab00332
Organism: Pseudomonas cannabina pv. alisalensis (Prokaryotes > Bacteria > other Gammaproteobacteria > Pseudomonas)
Genes are placed on KEGG's reference pathway by orthology. The organism may not use every step.
Class: Metabolism > Biosynthesis of other secondary metabolites

Carbapenems are broad-spectrum beta-lactam antibiotics, which are often considered as the antibiotics of last resort. A naturally occurring carbapenem, thienamycin, was first discovered in Streptomyces cattleya. This diagram shows how a simple carbapenem, carbapenem-3-carboxylate, is synthesized from malonyl-CoA and pyrroline-5-carboxylate. For structurally complex carbapenems, such as thienamycin, olivanic acid, epi-thienamycin and carbapenems of the OA-6129 group, uncertainty remains about the mechanism and timing for the inversion of the C-5 carbapenam bridgehead, the desaturation of the C-2/C-3 bond and the attachment of the C-2 and C-6 side chains.

Reactions:
L-Glutamate => L-Glutamyl 5-phosphate. ATP + L-Glutamate <=> ADP + L-Glutamyl 5-phosphate (R00239, EC 2.7.2.11). Catalysed by glutamate 5-kinase: JGS08_03750.
L-Glutamyl 5-phosphate => L-Glutamate 5-semialdehyde. L-Glutamate 5-semialdehyde + Orthophosphate + NADP+ <=> L-Glutamyl 5-phosphate + NADPH + H+ (R03313, EC 1.2.1.41). Catalysed by glutamate-5-semialdehyde dehydrogenase: JGS08_23055.
